One subsystem of AGORA2 Peptoniphilus obesi ph1, a genome-scale metabolic model of Peptoniphilus obesi ph1, version 2.01: 8 reactions and 12 genes.
Reactions are grouped by the subsystem they have in other AGORA2 strains.

reaction | equation | compartment | EC | gene rule | PMID
aspartate carbamoyltransferase | L-aspartate + Carbamoyl phosphate → N-Carbamoyl-L-aspartate + proton + hydrogenphosphate | cytoplasm | 2.1.3.2 | HGPB_RS07960 or HGPB_RS07955 | -
CTP Synthase (Glutamine) | ATP + L-glutamine + Water + UTP → ADP + CTP + L-glutamate + 2 proton + hydrogenphosphate | cytoplasm | 6.3.4.2 | HGPB_RS07805 | -
dihydoorotic acid dehydrogenase (quinone8) | (S)-dihydroorotate + Ubiquinone-8 → Orotate + Ubiquinol-8 | cytoplasm | 1.3.5.2 | HGPB_RS07945 and HGPB_RS07950 | -
Orotidine-5-phosphate pyrophosphate phosphoribosyltransferase | Orotate + 5-Phospho-alpha-D-ribose 1-diphosphate → Orotidine 5-phosphate + Diphosphate | cytoplasm | 2.4.2.10 | HGPB_RS05670 | -
Orotidine-5-Phosphate Decarboxylase | proton + Orotidine 5-phosphate → Carbon dioxide + UMP | cytoplasm | 4.1.1.23 | HGPB_RS05675 | -
dihydroorotic acid (menaquinone-8) | (S)-dihydroorotate + Menaquinone 8 → Menaquinol 8 + Orotate | cytoplasm | 1.3.5.2 | HGPB_RS07945 and HGPB_RS07950 | -
thymidine kinase GTPThymidine | GTP + Thymidine → dTMP + GDP + proton | cytoplasm | 2.7.1.21 | - | -
yUMP synthetase | alpha-D-Ribose 5-phosphate + uracil ⇌ Water + Pseudouridine 5-phosphate | cytoplasm | 4.2.1.70 | (HGPB_RS05650 and HGPB_RS04130) or unknown genes and HGPB_RS01545 and HGPB_RS04170 and unknown gene and HGPB_RS05070) | -

Subsystem: Pyrimidine synthesis